Pentose phosphate pathway in Xenorhabdus japonica

Class: Carbohydrate degradation. Proteins placed by automatic annotation (unreviewed entries).

Sub-pathway: D-ribose 5-phosphate from D-ribulose 5-phosphate (non-oxidative stage)
Step 1 of 1: ribose-5-phosphate isomerase (EC 5.3.1.6). Genes: rpiA (SAMN05421579_13122, A0A1I5CWR7)
  aldehydo-D-ribose 5-phosphate = D-ribulose 5-phosphate [RHEA:14657]

Sub-pathway: D-glyceraldehyde 3-phosphate and beta-D-fructose 6-phosphate from D-ribose 5-phosphate and D-xylulose 5-phosphate (non-oxidative stage)
Step 2 of 3: transaldolase (EC 2.2.1.2). Genes: tal (SAMN05421579_102110, A0A1I4YN14)
  D-sedoheptulose 7-phosphate + D-glyceraldehyde 3-phosphate = D-erythrose 4-phosphate + beta-D-fructose 6-phosphate [RHEA:17053]

Sub-pathway: D-ribulose 5-phosphate from D-glucose 6-phosphate (oxidative stage)
Step 1 of 3: glucose-6-phosphate dehydrogenase (NADP(+)) (EC 1.1.1.49); glucose-6-phosphate dehydrogenase [NAD(P)(+)] (EC 1.1.1.363). Genes: zwf (SAMN05421579_11742, A0A1I5BBU9)
  D-glucose 6-phosphate + NADP(+) = 6-phospho-D-glucono-1,5-lactone + NADPH + H(+) [RHEA:15841]
Step 2 of 3: 6-phosphogluconolactonase (EC 3.1.1.31). Genes: pgl (SAMN05421579_1061, A0A1I4ZF05)
  6-phospho-D-glucono-1,5-lactone + H2O = 6-phospho-D-gluconate + H(+) [RHEA:12556]
Step 3 of 3: phosphogluconate dehydrogenase (NADP(+)-dependent, decarboxylating) (EC 1.1.1.44). Genes: SAMN05421579_1356 (A0A1I5D5T0)
  6-phospho-D-gluconate + NADP(+) = D-ribulose 5-phosphate + CO2 + NADPH [RHEA:10116]
